Organism: Phyllostachys edulis
Source: MapMan bin assignment (PLAZA 5.0)

Genes assigned to this bin (1):
- PH02Gene35677

MapMan bin: RNA processing > RNA modification > mRNA methylation > N6-methylated AMP degradation > N6-methylated-AMP deaminase (MAPDA/ADAL)
Identifier: 16.5.8.4.1
Parent bin: RNA processing > RNA modification > mRNA methylation > N6-methylated AMP degradation
